Target: SPATA31C1
Organism: Homo sapiens
Evidence: text mining, prediction, high-throughput screens or automatic expansion of pathway diagrams; not curated as such by hand
Identifier: P0DKV0
Protein name: Spermatogenesis-associated protein 31C1

Text-mined or predicted regulation:
1. Transcription factors without a cited paper, each regulates transcription of SPATA31C1: CTCF, EGR1, FOXA1, TFAP2C [PAZAR, DoRothEA confidence D]

Intercellular roles and location: transmembrane